CDP-diacylglycerol biosynthesis in Frondihabitans australicus

Class: Phospholipid metabolism. Proteins placed by automatic annotation (unreviewed entries).

Sub-pathway: CDP-diacylglycerol from sn-glycerol 3-phosphate
Step 3 of 3: phosphatidate cytidylyltransferase (EC 2.7.7.41). Genes: C8E83_0796 (A0A495IEB6)
  a 1,2-diacyl-sn-glycero-3-phosphate + CTP + H(+) = a CDP-1,2-diacyl-sn-glycerol + diphosphate [RHEA:16229]
